Phagosome - Falco peregrinus (peregrine falcon)
KEGG pathway fpg04145
Organism: Falco peregrinus (peregrine falcon) (Eukaryotes > Animals > Birds > Falconiformes)
Projected from a reference pathway through KEGG orthologs, so not all of it need apply to this organism.
Class: Cellular Processes > Transport and catabolism

Phagocytosis is the process of taking in relatively large particles by a cell, and is a central mechanism in the tissue remodeling, inflammation, and defense against infectious agents. A phagosome is formed when the specific receptors on the phagocyte surface recognize ligands on the particle surface. After formation, nascent phagosomes progressively acquire digestive characteristics. This maturation of phagosomes involves regulated interaction with the other membrane organelles, including recycling endosomes, late endosomes and lysosomes. The fusion of phagosomes and lysosomes releases toxic products that kill most bacteria and degrade them into fragments. However, some bacteria have strategies to escape the bactericidal mechanisms associated with phagocytosis and survive within host phagocytes.

[Interactions and regulation (reference wiring, genes placed by orthology)]
* The complex of EEA1 + RAB5A/RAB5B/RAB5C binds PIK3C3.
* The complex of DYNC1H1 group (DYNC1H1, DYNC2H1, DYNC1I1, DYNC1I2, DYNC1LI2, DYNC1LI1) + RAB7A/RAB7B + RILP binds the complex of TUBA1C group (TUBA1C, 101914680 [TUBA], 101914857 [TUBA], 101915456 [TUBA], 101916357 [TUBA], 101922942 [TUBA], 101923111 [TUBA], 101923113 [TUBA], 106112377 [TUBA]) + TUBB3 group (TUBB3, TUBB6, TUBB4B, TUBB1, 101912752 [TUBB], 101912926 [TUBB], 101919929 [TUBB]).
* TUBA1C group binds TUBB3 group.

[Genes]
* SYK (101913951): spleen associated tyrosine kinase [K05855; EC 2.7.10.2]
* VAMP3 (101916198): vesicle associated membrane protein 3 [K13505]
* STX7 (101922576): syntaxin 7 [K08488]
* ACTB (101912716): actin beta [K05692]
* ACTG1 (101919774): actin gamma 1 [K05692]
* 101924846: actin, cytoplasmic type 5 [K05692]
* DNM3 (101911473): dynamin 3 [K01528; EC 3.6.5.5]
* DNM1 (101923112): dynamin 1 [K01528; EC 3.6.5.5]
* DNM2 (101912266): dynamin 2 [K23484; EC 3.6.5.5]
* STX18 (101911184): syntaxin 18 [K08492]
* SEC22B (101913220): SEC22 homolog B, vesicle trafficking protein [K08517]
* 101924893: class I histocompatibility antigen, F10 alpha chain-like [K06751]
* Fape-DAB (101911209): class II histocompatibility antigen, B-L beta chain-like [K06752]
* 101911566: HLA class II histocompatibility antigen, DM beta chain-like [K06752]
* 101920105: HLA class II histocompatibility antigen, DR alpha chain-like [K06752]
* PIK3CA (101911441): phosphatidylinositol-4,5-bisphosphate 3-kinase catalytic subunit alpha [K00922; EC 2.7.1.153]
* PIK3CD (101919202): phosphatidylinositol-4,5-bisphosphate 3-kinase catalytic subunit delta [K00922; EC 2.7.1.153]
* PIK3CB (101923805): phosphatidylinositol-4,5-bisphosphate 3-kinase catalytic subunit beta [K00922; EC 2.7.1.153]
* PIK3R3 (101913266): phosphoinositide-3-kinase regulatory subunit 3 [K02649]
* PIK3R2 (101915242): phosphoinositide-3-kinase regulatory subunit 2 [K02649]
* PIK3R1 (101924523): phosphoinositide-3-kinase regulatory subunit 1 [K02649]
* GAPVD1 (101912019): GTPase activating protein and VPS9 domains 1 [K27566]
* RABGEF1 (101919092): rab5 GDP/GTP exchange factor [K20131]
* RAB5A (101922651): RAB5A, member RAS oncogene family [K07887]
* RAB5B (101910524): RAB5B, member RAS oncogene family [K07888]
* RAB5C (101918606): RAB5C, member RAS oncogene family [K07889]
* EEA1 (101915176): early endosome antigen 1 [K12478]
* PIK3C3 (101923473): phosphatidylinositol 3-kinase catalytic subunit type 3 [K00914; EC 2.7.1.137]
* HGS (101916388): hepatocyte growth factor-regulated tyrosine kinase substrate [K12182]
* 101914658: V-type proton ATPase catalytic subunit A-like [K02145; EC 7.1.2.2]
* ATP6V1A (101919463): ATPase H+ transporting V1 subunit [K02145; EC 7.1.2.2]
* ATP6V1B2 (101917036): ATPase H+ transporting V1 subunit B2 [K02147]
* ATP6V1B1 (101922086): ATPase H+ transporting V1 subunit B1 [K02147]
* ATP6V1C2 (101916477): ATPase H+ transporting V1 subunit C2 [K02148]
* ATP6V1C1 (101924029): ATPase H+ transporting V1 subunit C1 [K02148]
* ATP6V1D (101910272): ATPase H+ transporting V1 subunit [K02149]
* ATP6V1E1 (101914050): ATPase H+ transporting V1 subunit E1 [K02150]
* ATP6V1F (101921424): ATPase H+ transporting V1 subunit F [K02151]
* ATP6V1G3 (101917423): ATPase H+ transporting V1 subunit G3 [K02152]
* ATP6V1G1 (101922581): ATPase H+ transporting V1 subunit G1 [K02152]
* 101916263: V-type proton ATPase subunit e 2-like [K02153]
* ATP6V0E1 (101917381): ATPase H+ transporting V0 subunit e1 [K02153]
* ATP6V0A2 (101913873): ATPase H+ transporting V0 subunit a2 [K02154]
* ATP6V0A1 (101917386): ATPase H+ transporting V0 subunit a1 [K02154]
* TCIRG1 (101919327): T-cell immune regulator 1, ATPase H+ transporting V0 subunit a3 [K02154]
* ATP6V0A4 (101921111): ATPase H+ transporting V0 subunit a4 [K02154]
* ATP6V0D2 (101919609): ATPase H+ transporting V0 subunit d2 [K02146]
* ATP6V0D1 (101920745): ATPase H+ transporting V0 subunit d1 [K02146]
* ATP6V1H (101912640): ATPase H+ transporting V1 subunit H [K02144]
* ATP6V0C (101912342): ATPase H+ transporting V0 subunit c [K02155]
* ATP6V0B (101916767): ATPase H+ transporting V0 subunit b [K03661]
* 101919973: V-type proton ATPase subunit S1-like [K03662]
* MON1A (101917016): MON1 homolog A, secretory trafficking associated [K20195]
* MON1B (101924161): vacuolar fusion protein MON1 homolog B-like [K20195]
* CCZ1 (101913294): CCZ1 homolog, vacuolar protein trafficking and biogenesis associated [K27045]
* RAB7A (101917086): RAB7A, member RAS oncogene family [K07897; EC 3.6.5.2]
* RAB7B (101912193): RAB7B, member RAS oncogene family [K07898]
* RILP (101919556): Rab interacting lysosomal protein [K13883]
* OSBPL1A (101912070): oxysterol binding protein like 1A [K20174]
* OSBPL2 (101916285): oxysterol binding protein like 2 [K20174]
* DYNC1H1 (101911012): dynein cytoplasmic 1 heavy chain 1 [K10413]
* DYNC2H1 (101914146): dynein cytoplasmic 2 heavy chain 1 [K10414]
* DYNC1I1 (101922455): dynein cytoplasmic 1 intermediate chain 1 [K10415]
* DYNC1I2 (101923534): dynein cytoplasmic 1 intermediate chain 2 [K10415]
* DYNC1LI2 (101912253): dynein cytoplasmic 1 light intermediate chain 2 [K10416]
* DYNC1LI1 (101922100): dynein cytoplasmic 1 light intermediate chain 1 [K10416]
* DYNC2LI1 (101918914): dynein cytoplasmic 2 light intermediate chain 1 [K10417]
* DYNLL2 (101914441): dynein light chain LC8-type 2 [K10418]
* 101920228: dynein light chain 1, cytoplasmic [K10418]
* 101920411: dynein light chain 1, cytoplasmic-like [K10418]
* DYNLRB2 (101917484): dynein light chain roadblock-type 2 [K10419]
* DYNLT1 (101915301): dynein light chain Tctex-type 1 [K10420]
* DYNLT3 (101920290): dynein light chain Tctex-type 3 [K10420]
* DCTN1 (101924352): dynactin subunit 1 [K04648]
* DCTN4 (101919926): dynactin subunit 4 [K10426]
* DCTN5 (101921253): dynactin subunit 5 [K10427]
* DCTN6 (101921359): dynactin subunit 6 [K10428]
* ACTR1A (101924285): ARP1 actin-related protein 1 homolog A, centractin alpha [K16575]
* ACTR10 (101921095): actin-related protein 10 homolog [K16576]
* 101914680: tubulin alpha-4 chain-like [K07374]
* 101914857: tubulin alpha-4 chain [K07374]
* 101915456: tubulin alpha-8 chain [K07374]
* 101916357: tubulin alpha-1A chain [K07374]
* 101922942: tubulin alpha-5 chain [K07374]
* 101923111: tubulin alpha-3 chain-like [K07374]
* 101923113: tubulin alpha-5 chain-like [K07374]
* TUBA1C (101924094): tubulin alpha-3 chain [K07374]
* 106112377: tubulin alpha chain [K07374]
* 101912752: tubulin beta-2 chain-like [K07375]
* 101912926: tubulin beta-2 chain [K07375]
* TUBB3 (101913765): tubulin beta 3 class III [K07375]
* TUBB6 (101914645): tubulin beta 6 class V [K07375]
* TUBB4B (101915369): tubulin beta 4B class IVb [K07375]
* TUBB1 (101918064): tubulin beta 1 class VI [K07375]
* 101919929: tubulin beta-7 chain [K07375]
* VPS39 (101914596): VPS39, HOPS complex subunit [K20183]
* VPS11 (101921404): VPS11, CORVET/HOPS core subunit [K20179]
* VPS41 (101918034): VPS41, HOPS complex subunit [K20184]
* VPS16 (101924005): VPS16, CORVET/HOPS core subunit [K20180]
* VPS18 (101924380): VPS18, CORVET/HOPS core subunit [K20181]
* VPS33A (101911337): VPS33A, CORVET/HOPS core subunit [K20182]
* LAMP1 (101923498): lysosomal associated membrane protein 1 [K06528]
* LAMP2 (101925019): lysosomal associated membrane protein 2 [K06528]
* PIKFYVE (101923292): phosphoinositide kinase, FYVE-type zinc finger containing [K00921; EC 2.7.1.150]
* M6PR (101912794): mannose-6-phosphate receptor, cation dependent [K10089]
* NOS1 (101916747): nitric oxide synthase 1 [K13240; EC 1.14.13.39]
* EPX (101914513): eosinophil peroxidase [K10789; EC 1.11.2.2]
* MPO (101914689): myeloperoxidase [K10789; EC 1.11.2.2]
* 101912292: cathepsin L1-like [K01365; EC 3.4.22.15]
* CTSL (101914468): cathepsin L [K01365; EC 3.4.22.15]
* CTSS (101911722): cathepsin S [K01368; EC 3.4.22.27]
* CTSB (101920597): cathepsin [K01363; EC 3.4.22.1]
* CTSD (101917516): cathepsin [K01379; EC 3.4.23.5]
* [EC:3.4.23.5]
* CTSK (101919682): cathepsin K [K01371; EC 3.4.22.38]
* SEC61A1 (101912538): Sec61 translocon alpha 1 subunit [K10956]
* SEC61A2 (101914707): Sec61 translocon alpha 2 subunit [K10956]
* SEC61B (101912518): Sec61 translocon beta subunit [K09481]
* SEC61G (101924776): Sec61 translocon gamma subunit [K07342]
* CALR3 (101913856): calreticulin 3 [K08057]
* CALR (101914105): calreticulin [K08057]
* CANX (101919847): calnexin [K08054]
* CR1 (101918890): complement C3b/C4b receptor 1 (Knops blood group) [K04011]
* ITGB2 (101919496): integrin subunit beta 2 [K06464]
* C3 (101923177): complement C3 [K03990]
* COLEC11 (101913722): collectin subfamily member 11 [K10066]
* COLEC12 (101913458): collectin subfamily member 12 [K10062]
* 101922569: pulmonary surfactant-associated protein A1-like [K10067]
* 106112861: pulmonary surfactant-associated protein A-like [K10067]
* ITGAV (101920061): integrin subunit alpha V [K06487]
* ITGA2 (101915932): integrin subunit alpha 2 [K06481]
* ITGA5 (101923738): integrin subunit alpha 5 [K06484]
* ITGB1 (101917395): integrin subunit beta 1 [K05719]
* ITGB3 (101924792): integrin subunit beta 3 [K06493]
* ITGB5 (101923809): integrin subunit beta 5 [K06588]
* THBS1 (101915773): thrombospondin 1 [K16857]
* THBS4 (101920098): thrombospondin 4 [K04659]
* THBS3 (101921164): thrombospondin 3 [K04659]
* THBS2 (101923157): thrombospondin 2 [K04659]
* COMP (101923991): cartilage oligomeric matrix protein [K04659]
* TLR2 (101923386): toll like receptor 2 [K10159]
* 101923563: toll-like receptor 2 type-1 [K10159]
* 101914363: toll-like receptor 6 [K10169]
* 101921705: toll-like receptor 6 [K05398]
* TLR4 (101922930): toll like receptor 4 [K10160]
* MRC2 (101912282): mannose receptor [K06560]

[Compounds on the reference map, across all species]
1-Phosphatidyl-1D-myo-inositol 3-phosphate

[Related pathways]
* Lysosome; Endocytosis; Toll-like receptor signaling pathway
